One subsystem of EMBL GEMs Thalassospira alkalitolerans JCM 18968, a genome-scale metabolic model of Thalassospira alkalitolerans JCM 18968: 33 reactions and 24 genes.
The model file names no subsystems; reactions are grouped by the subsystem or pathway that their identifiers have in BiGG, VMH, KEGG or MetaCyc, so a group may be only a fragment of its pathway.

1. 3-deoxy -D-manno-octulosonic -acid 8-phosphate synthase, EC 2.5.1.55
   D-Arabinose 5-phosphate + H2O + Phosphoenolpyruvate → 3-Deoxy-D-manno-octulosonate 8-phosphate + Phosphate  (cytosol)
   Genes: WP_085617408.1

2. 3-deoxy-manno-octulosonate-8-phosphatase, EC 3.1.3.45
   H2O + 3-Deoxy-D-manno-octulosonate 8-phosphate → 3-Deoxy-D-manno-2-octulosonate + Phosphate  (cytosol)

3. 3-deoxy-manno-octulosonate cytidylyltransferase, EC 2.7.7.38
   CTP + 3-Deoxy-D-manno-2-octulosonate → CMP-3-deoxy-D-manno-octulosonate + Diphosphate  (cytosol)
   Genes: WP_085616673.1

4. 3-deoxy-D-manno-octulosonic acid transferase, EC 2.4.99.12
   CMP-3-deoxy-D-manno-octulosonate + 2,3,2'3'-Tetrakis(beta-hydroxymyristoyl)-D-glucosaminyl-1,6-beta-D-glucosamine 1,4'-bisphosphate → CMP + H+ + KDO-lipid IV(A)  (cytosol)
   Genes: WP_085620809.1

5. 3-deoxy-D-manno-octulosonic acid transferase, EC 2.4.99.13
   CMP-3-deoxy-D-manno-octulosonate + KDO-lipid IV(A) → CMP + H+ + KDO(2)-lipid IV(A)  (cytosol)
   Genes: WP_085620809.1

6. Endotoxin Synthesis (lauroyl transferase), EC 2.3.1.241
   Dodecanoyl-ACP (n-C12:0ACP) + KDO(2)-lipid IV(A) → Acyl carrier protein + KDO(2)-lipid IV(A) with laurate  (cytosol)
   Genes: WP_085620807.1

7. UDP-N-acetylglucosamine acyltransferase, EC 2.3.1.129
   (R)-3-Hydroxytetradecanoyl-[acyl-carrier protein] + UDP-N-acetyl-D-glucosamine ⇌ Acyl carrier protein + UDP-3-O-(3-hydroxytetradecanoyl)-N-acetylglucosamine  (cytosol)
   Genes: WP_085617446.1 or (WP_085617446.1 and WP_085620637.1)

8. UDP-3-O-acetylglucosamine deacetylase, EC 3.5.1.108
   H2O + UDP-3-O-(3-hydroxytetradecanoyl)-N-acetylglucosamine → Acetate + UDP-3-O-(3-hydroxytetradecanoyl)-D-glucosamine  (cytosol)
   Genes: WP_085616083.1

9. UDP-3-O-(3-hydroxymyristoyl)glucosamine acyltransferase, EC 2.3.1.191
   (R)-3-Hydroxytetradecanoyl-[acyl-carrier protein] + UDP-3-O-(3-hydroxytetradecanoyl)-D-glucosamine → Acyl carrier protein + H+ + UDP-2,3-bis(3-hydroxytetradecanoyl)glucosamine  (cytosol)
   Genes: WP_085617450.1

10. Lipid A disaccaride synthase, EC 2.4.1.182
   2,3-Bis(3-hydroxytetradecanoyl)-beta-D-glucosaminyl 1-phosphate + UDP-2,3-bis(3-hydroxytetradecanoyl)glucosamine → H+ + Lipid A Disaccharide + UDP  (cytosol)
   Genes: WP_085617442.1

11. Tetraacyldisaccharide 4'kinase, EC 2.7.1.130
   ATP + Lipid A Disaccharide → ADP + H+ + 2,3,2'3'-Tetrakis(beta-hydroxymyristoyl)-D-glucosaminyl-1,6-beta-D-glucosamine 1,4'-bisphosphate  (cytosol)
   Genes: WP_085620808.1

12. UDP-sugar hydrolase, EC 3.6.1.54
   H2O + UDP-2,3-bis(3-hydroxytetradecanoyl)glucosamine → 2 H+ + 2,3-Bis(3-hydroxytetradecanoyl)-beta-D-glucosaminyl 1-phosphate + UMP  (cytosol)
   Genes: WP_085620814.1

13. Endotoxin Synthesis (myristoyl transferase), EC 2.3.1.243
   KDO(2)-lipid IV(A) with laurate + Myristoyl-ACP (n-C14:0ACP) → Acyl carrier protein + KDO(2)-lipid (A)  (cytosol)

14. Heptosyltransferase I (LPS core synthesis), EC 2.4
   ADP-L-glycero-D-manno-heptose + KDO(2)-lipid (A) → ADP + H+ + Heptosyl-kdo2-lipidA  (cytosol)

15. Heptosyltransferase II (LPS core synthesis), EC 2
   ADP-L-glycero-D-manno-heptose + Heptosyl-kdo2-lipidA → ADP + H+ + Heptosyl-heptosyl-kdo2-lipidA  (cytosol)
   Genes: WP_085614731.1

16. Glucosyltransferase (LPS core synthesis) (glucosyl-(1->4Hep1)-heptosyl-(1->3)-heptosyl-(1->5)-kdo2-lipidA)
   Heptosyl-heptosyl-kdo2-lipidA + UDPglucose → H+ + UDP + Glucosyl-heptosyl-heptosyl-kdo2-lipidA  (cytosol)
   Genes: WP_085616266.1

17. Heptosyltransferase (LPS core synthesis) (heptosyl-(1->3Hep2)-glucosyl-(1->4Hep1)-heptosyl-(1->3)-heptosyl-(1->5)-kdo2-lipidA)
   ADP-L-glycero-D-manno-heptose + Glucosyl-heptosyl-heptosyl-kdo2-lipidA → ADP + H+ + Heptosyl-glucosyl-heptosyl-heptosyl-kdo2-lipidA  (cytosol)

18. Geobacter metallireucens modelified lipid A transport via ABC system (periplasm)
   ATP [cytosol] + H2O [cytosol] + Heptosyl-glucosyl-heptosyl-heptosyl-kdo2-lipidA [cytosol] → ADP [cytosol] + H+ [cytosol] + Phosphate [cytosol] + Heptosyl-glucosyl-heptosyl-heptosyl-kdo2-lipidA [periplasm]
   Genes: WP_085620811.1

19. 4-amino-4-deoxy-L-arabinotransferase (LPS lipid A modification, periplasmic face of membrane))
   Undecaprenyl phosphate-4-amino-4-deoxy-L-arabinose + Heptosyl-glucosyl-heptosyl-heptosyl-kdo2-lipidA → Undecaprenyl phosphate + 4-Amino-4-deoxy-L-arabinose modified core oligosaccharide lipid A (G. metallireducens, variant 1)  (periplasm)

20. G. metallireducens core lipid A transport via ABC system (periplasm to extracellular)
   ATP [cytosol] + H2O [cytosol] + 4-Amino-4-deoxy-L-arabinose modified core oligosaccharide lipid A (G. metallireducens, variant 1) [periplasm] → ADP [cytosol] + H+ [cytosol] + Phosphate [cytosol] + 4-Amino-4-deoxy-L-arabinose modified core oligosaccharide lipid A (G. metallireducens, variant 1) [extracellular space]

21. Undecaprenyl phosphate transport (cytoplasm to periplasm)
   Undecaprenyl phosphate [periplasm] → Undecaprenyl phosphate [cytosol]

22. Lipid A transport via ABC system (periplasm)
   ATP [cytosol] + H2O [cytosol] + KDO(2)-lipid (A) [cytosol] → ADP [cytosol] + H+ [cytosol] + Phosphate [cytosol] + KDO(2)-lipid (A) [periplasm]
   Genes: WP_085620316.1 or WP_085620453.1 or WP_085620811.1

23. Phosphoethanolamine transferase (c-C16:1)
   KDO(2)-lipid (A) + Phosphatidylethanolamine (dihexadec-9enoyl, n-C16:1) → 1,2-Diacyl-sn-glycerol (dihexadec-9-enoyl, n-C16:1) + Phosphoethanolamine KDO(2)-lipid (A)  (periplasm)
   Genes: WP_085617814.1

24. Phosphoethanolamine lipid A transport via vector (periplasm to extracellular)
   Phosphoethanolamine KDO(2)-lipid (A) [periplasm] → Phosphoethanolamine KDO(2)-lipid (A) [extracellular space]

25. Phosphoethanolamine transferase (c-C16:1)
   KDO(2)-lipid (A) + Phosphatidylethanolamine (dioctadec-11-enoyl, n-C18:1) → 1,2-Diacyl-sn-glycerol (dioctadec-11-enoyl, n-C18:1) + Phosphoethanolamine KDO(2)-lipid (A)  (periplasm)
   Genes: WP_085617814.1

26. Sedoheptulose 7-phosphate isomerase, EC 5.3.1.28
   Sedoheptulose 7-phosphate → D-Glycero-D-manno-heptose 7-phosphate  (cytosol)
   Genes: WP_085614924.1 or WP_085615314.1 or WP_085617628.1

27. D-glycero-D-manno-heptose 7-phosphate kinase
   ATP + D-Glycero-D-manno-heptose 7-phosphate → ADP + D-Glycero-D-manno-heptose 1,7-bisphosphate + H+  (cytosol)
   Genes: WP_085614910.1 or WP_085615312.1

28. D-glycero-D-manno-heptose 1,7-bisphosphate phosphatase
   D-Glycero-D-manno-heptose 1,7-bisphosphate + H2O → D-Glycero-D-manno-heptose 1-phosphate + Phosphate  (cytosol)
   Genes: WP_085618384.1

29. D-glycero-D-manno-hepose 1-phosphate adenyltransferase, EC 2.7.7.70
   ATP + D-Glycero-D-manno-heptose 1-phosphate + H+ → ADP-D-glycero-D-manno-heptose + Diphosphate  (cytosol)
   Genes: WP_085614910.1 or WP_085615312.1

30. ADP-D-glycero-D-manno-heptose epimerase, EC 5.1.3.20
   ADP-D-glycero-D-manno-heptose → ADP-L-glycero-D-manno-heptose  (cytosol)
   Genes: WP_085620093.1

31. UDP-glucuronate C-4'' decarboxylase, EC 1.1.1.305
   Nicotinamide adenine dinucleotide + UDP-D-glucuronate → CO2 + Nicotinamide adenine dinucleotide - reduced + UDP-4-keto-pyranose  (cytosol)

32. UDP-4''-ketopentose:UDP-4-amino-4-deoxy-L-arabinose aminotransferase, EC 2.6.1.87
   L-Glutamate + UDP-4-keto-pyranose ⇌ 2-Oxoglutarate + Uridine 5''-diphospho-{beta}-4-deoxy-4-amino-L-arabinose  (cytosol)

33. Transport (cytoplasm to periplasm)
   Undecaprenyl phosphate-4-amino-4-deoxy-L-arabinose [cytosol] → Undecaprenyl phosphate-4-amino-4-deoxy-L-arabinose [periplasm]

Subsystem: Lipopolysaccharide Biosynthesis / Recycling